A KEGG organism pathway
Organism: Lineus longissimus (bootlace worm) (Eukaryotes > Animals > other Protostomes > Ribbon worms)
Derived from the reference map by orthology, which does not show that the pathway is active here.

[Interactions and regulation (reference wiring, genes placed by orthology)]
135490687 [NRCAM]/135491295 [NRCAM]/135491718 [NRCAM] binds 135490687 [NRCAM]/135491295 [NRCAM]/135491718 [NRCAM].
135490687 [NRCAM]/135491295 [NRCAM]/135491718 [NRCAM] activates 135490970 [PLXNA]/135491390 [PLXNA] and 135500457 [ANK2].
135500457 [ANK2] binds 135484188 [SPTBN1_4_5]/135485613 [SPTBN1_4_5]/135501214 [SPTAN].
135482802 [GLDN] binds 135490687 [NRCAM]/135491295 [NRCAM]/135491718 [NRCAM].
135494067 [NTN1] binds 135493250 [UNC5].
135493250 [UNC5] activates 135496846 [PTPN11]/135497405 [PTPN11].
135486203 [PTK2] activates 135493250 [UNC5] by phosphorylation.
135490692 [PAK1] activates 135485239 [CDC42]/135485241 [CDC42]/135497362 [CDC42] and 135492021 [RAC1] group (135492021 [RAC1], 135492560 [RAC1], 135495184 [RAC1], 135501295 [RAC1], 135501383 [RAC1], 135501915 [RAC1], 135501916 [RAC1], 135501917 [RAC1], 135501921 [RAC1]).
135496404 [PLCG1] activates D-myo-Inositol 1,4,5-trisphosphate.
135489821 [SLIT2] binds 135502335 [ROBO2].
135502335 [ROBO2] activates 135491444 [SRGAP] and 135501065 [ABL1].
135502335 [ROBO2] inhibits 135485700 [AKT].
135501065 [ABL1] inhibits 135499307 [CTNNB1] by phosphorylation.
135491444 [SRGAP] inhibits 135485239 [CDC42]/135485241 [CDC42]/135497362 [CDC42] and 135491155 [RHOA]/135501158 [RHOA]/135501307 [RHOA].
135485700 [AKT] inhibits 135502003 [GSK3B] by phosphorylation.
135502003 [GSK3B] inhibits 135499307 [CTNNB1] by phosphorylation.
135491444 [SRGAP] inhibits the complex of 135489711 [MYH9s] + 135488969 [MYL12] group (135488969 [MYL12], 135502943 [MYL12], 135486109 [MYL9], 135498101 [MYL6]).
135490692 [PAK1]/135485230 [PAK5] activates 135484479 [ACTB_G1] group (135484479 [ACTB_G1], 135485182 [ACTB_G1], 135487102 [ACTB_G1], 135488985 [ACTB_G1], 135489178 [ACTB_G1], 135489188 [ACTB_G1], 135493287 [ACTB_G1], 135493292 [ACTB_G1], 135494410 [ACTB_G1], 135497108 [ACTB_G1]).
135486650 [EPB41L1_2_3]/135486938 [EPB41L1_2_3] binds 135501214 [SPTAN].
135485239 [CDC42]/135485241 [CDC42]/135497362 [CDC42] activates 135489760 [BAIAP2].
135489760 [BAIAP2] indirectly activates 135484479 [ACTB_G1] group.
135482837 [PXN] inhibits 135491986 [ARF6].
135491986 [ARF6] activates 135492021 [RAC1] group.
135502200 [NPHS1] binds 135502200 [NPHS1] and 135502001 [KIRREL].
135502001 [KIRREL] binds 135502200 [NPHS1] and 135502001 [KIRREL].
135491155 [RHOA] group (135491155 [RHOA], 135501158 [RHOA], 135501307 [RHOA], 135492021 [RAC1], 135492560 [RAC1], 135495184 [RAC1], 135501295 [RAC1], 135501383 [RAC1], 135501915 [RAC1], 135501916 [RAC1], 135501917 [RAC1], 135501921 [RAC1]) indirectly activates 135486203 [PTK2] and 135482837 [PXN].
135496404 [PLCG1] indirectly activates Calcium cation.
135486650 [EPB41L1_2_3]/135486938 [EPB41L1_2_3] indirectly activates 135484479 [ACTB_G1] group.

[Genes]
135490687: neuroglian-like isoform X1 [K06756]
135491295: neuroglian-like isoform X1 [K06756]
135491718: neuroglian-like isoform X1 [K06756]
135482802: gliomedin-like isoform X1 [K16364]
135500457: ankyrin repeat domain-containing protein 17-like [K09255]
135501214: spectrin alpha chain-like isoform X1 [K06114]
135484188: spectrin beta chain-like isoform X1 [K06115]
135485613: spectrin beta chain, non-erythrocytic 2-like isoform X1 [K06115]
135484479: actin-2 [K05692]
135485182: actin-57B-like [K05692]
135487102: actin, non-muscle 6.2-like [K05692]
135488985: actin CyI, cytoplasmic-like [K05692]
135489178: actin, cytoskeletal 1A [K05692]
135489188: actin, cytoplasmic [K05692]
135493287: actin, cytoplasmic 2-like [K05692]
135493292: actin-2-like isoform X1 [K05692]
135494410: actin-1 [K05692]
135497108: actin, cytoplasmic-like [K05692]
135490970: plexin-A2-like isoform X1 [K06820]
135491390: plexin-A4-like isoform X1 [K06820]
135482863: tubulin alpha-1A chain-like [K07374]
135482864: tubulin alpha-1A chain-like [K07374]
135485483: tubulin alpha-1A chain-like [K07374]
135487734: LOW QUALITY PROTEIN: uncharacterized protein LOC135487734 [K07374]
135488236: tubulin alpha-1A chain-like [K07374]
135488434: tubulin alpha-2/alpha-4 chain [K07374]
135488476: tubulin alpha chain-like [K07374]
135488641: tubulin alpha chain-like [K07374]
135491654: tubulin alpha-8 chain-like isoform X1 [K07374]
135500019: tubulin alpha-1A chain-like [K07374]
135500234: tubulin alpha-1A chain isoform X1 [K07374]
135502697: tubulin alpha chain-like [K07374]
135503491: tubulin alpha-1 chain-like [K07374]
135503492: tubulin alpha chain-like [K07374]
135484383: tubulin beta-4B chain-like [K07375]
135484384: tubulin beta-4B chain-like [K07375]
135484385: tubulin beta-4B chain-like [K07375]
135484387: tubulin beta-4B chain-like [K07375]
135487793: tubulin beta-4B chain-like [K07375]
135488012: tubulin beta-4B chain-like [K07375]
135488203: tubulin beta-4B chain [K07375]
135488287: tubulin beta-4B chain-like [K07375]
135488299: tubulin beta-4B chain-like [K07375]
135493136: tubulin beta chain-like [K07375]
135495561: tubulin beta chain [K07375]
135495635: tubulin beta chain-like [K07375]
135499757: tubulin beta chain-like [K07375]
135499841: tubulin beta chain-like [K07375]
135486650: band 4.1-like protein 2 isoform X1 [K23961]
135486938: protein 4.1-like isoform X1 [K23961]
135502393: neural cell adhesion molecule 2-like isoform X1 [K06491]
135503144: fasciclin-2-like [K06491]
135498490: neurexin-4-like isoform X1 [K07380]
135483031: potassium voltage-gated channel protein egl-36-like [K04874]
135490909: potassium voltage-gated channel protein Shaker-like [K04874]
135491656: potassium voltage-gated channel subfamily
135492052: potassium voltage-gated channel subfamily
135490907: uncharacterized protein LOC135490907 [K04875]
135483073: dynein light chain LC6, flagellar outer arm-like [K10418]
135500507: dynein light chain 2, cytoplasmic-like [K10418]
135494067: netrin-1-like isoform X1 [K06843]
135486203: focal adhesion kinase 1-like isoform X1 [K05725; EC 2.7.10.2]
135491155: ras-like GTP-binding protein RHO isoform X1 [K04513]
135501158: ras-like GTP-binding protein Rho1 [K04513]
135501307: ras-like GTP-binding protein Rho1 [K04513]
135490692: serine/threonine-protein kinase PAK 1-like [K04409; EC 2.7.11.1]
135485239: cdc42 homolog isoform X1 [K04393]
135485241: cdc42 homolog [K04393]
135497362: cdc42 homolog [K04393]
135492021: ras-related C3 botulinum toxin substrate 1-like [K04392]
135492560: ras-related protein Rac1 isoform X1 [K04392]
135495184: ras-related C3 botulinum toxin substrate 2-like [K04392]
135501295: ras-related C3 botulinum toxin substrate 1-like [K04392]
135501383: ras-related C3 botulinum toxin substrate 1-like [K04392]
135501915: ras-related protein Rac1-like [K04392]
135501916: ras-related protein Rac1-like [K04392]
135501917: ras-related protein Rac1-like [K04392]
135501921: ras-related C3 botulinum toxin substrate 1-like [K04392]
135496404: 1-phosphatidylinositol 4,5-bisphosphate phosphodiesterase gamma-1-like isoform X1 [K01116; EC 3.1.4.11]
135493250: netrin receptor UNC5C-like isoform X1 [K07521]
135496846: tyrosine-protein phosphatase non-receptor type 11-like [K07293; EC 3.1.3.48]
135497405: tyrosine-protein phosphatase non-receptor type 11-like [K07293; EC 3.1.3.48]
135489821: slit homolog 2 protein-like isoform X1 [K06839]
135502335: roundabout homolog 2-like isoform X1 [K06754]
135491444: SLIT-ROBO Rho GTPase-activating protein 1-like isoform X1 [K07526]
135501065: tyrosine-protein kinase Abl-like isoform X1 [K06619; EC 2.7.10.2]
135485700: RAC-beta serine/threonine-protein kinase B-like isoform X1 [K04456; EC 2.7.11.1]
135502003: glycogen synthase kinase-3 beta-like isoform X1 [K03083; EC 2.7.11.26]
135499307: catenin beta-like [K02105]
135486954: CDK5 and ABL1 enzyme substrate 2-like [K28621]
135502200: nephrin-like isoform X1 [K24496]
135485230: serine/threonine-protein kinase PAK mbt-like isoform X1 [K05736; EC 2.7.11.1]
135489711: myosin-10-like isoform X1 [K10352]
135486109: myosin regulatory light chain sqh-like [K12755]
135488969: myosin regulatory light chain, smooth muscle-like isoform X1 [K12757]
135502943: myosin regulatory light chain 12B-like [K12757]
135498101: myosin-2 essential light chain-like [K12751]
135489760: brain-specific angiogenesis inhibitor 1-associated protein 2-like isoform X1 [K05627]
135482837: paxillin-like isoform X1 [K05760]
135491986: ADP-ribosylation factor 6 [K07941]
135502001: kin of IRRE-like protein 1 isoform X1 [K25874]
135486275: short transient receptor potential channel 7-like isoform X1 [K04969]

The pathway described above: IgSF CAM signaling - Lineus longissimus (bootlace worm)
KEGG pathway llon04517
